Organism: Chelatococcus asaccharovorans. Proteins placed by automatic annotation (unreviewed entries).

Sub-pathway: 2-hydroxy-3-oxobutyl phosphate from D-ribulose 5-phosphate
Step 1 of 1: 3,4-dihydroxy-2-butanone-4-phosphate synthase (EC 4.1.99.12). Genes: ribB (C7450_108168, A0A2V3U3U0)
  D-ribulose 5-phosphate = (2S)-2-hydroxy-3-oxobutyl phosphate + formate + H(+) [RHEA:18457]

Sub-pathway: 5-amino-6-(D-ribitylamino)uracil from GTP
Step 2 of 4: diaminohydroxyphosphoribosylaminopyrimidine deaminase (EC 3.5.4.26); 5-amino-6-(5-phosphoribosylamino)uracil reductase (EC 1.1.1.193). Genes: C7450_106134 (A0A2V3U4T5)
  2,5-diamino-6-hydroxy-4-(5-phosphoribosylamino)-pyrimidine + H2O + H(+) = 5-amino-6-(5-phospho-D-ribosylamino)uracil + NH4(+) [RHEA:21868]
  5-amino-6-(5-phospho-D-ribitylamino)uracil + NADP(+) = 5-amino-6-(5-phospho-D-ribosylamino)uracil + NADPH + H(+) [RHEA:17845]

Sub-pathway: riboflavin from 2-hydroxy-3-oxobutyl phosphate and 5-amino-6-(D-ribitylamino)uracil
Step 1 of 2: 6,7-dimethyl-8-ribityllumazine synthase (EC 2.5.1.78). Genes: ribH (C7450_106132, A0A2V3U4W3)
  (2S)-2-hydroxy-3-oxobutyl phosphate + 5-amino-6-(D-ribitylamino)uracil = 6,7-dimethyl-8-(1-D-ribityl)lumazine + phosphate + 2 H2O + H(+) [RHEA:26152]

Pathway: riboflavin biosynthesis (cofactor biosynthesis) in Chelatococcus asaccharovorans.
